Clusters of the STRING functional association network
Organism: Acidithiobacillus ferrooxidans ATCC 23270
Each line gives the genes, then the name.

AFE_RS07785, tpiA, fba, pgk, gap -> Fructose-bisphosphate aldolase class-II, and Gluconeogenesis
gpmI-2, eno, gpmI-1, AFE_RS08595, AFE_RS10265 -> Metalloenzyme, and Enolase
fbp, tal, AFE_RS08380, tkt-1, xfp, AFE_RS10685, AFE_RS13045, pgi, rpe, tkt-2, glpX -> Pentose phosphate pathway
fbp, tal, AFE_RS08380, tkt-2, glpX -> Sugar-phosphatase activity, and Transketolase family
AFE_RS00650, AFE_RS03555, ppsA, ppc, AFE_RS14470, pykA -> Pyruvate/Phosphoenolpyruvate kinase-like domain superfamily, and Vanillyl-alcohol oxidase, C-terminal subdomain 2
AFE_RS04490, AFE_RS08400, AFE_RS08405, AFE_RS08410, pdhC, pdhB, pdhA -> Citrate cycle (TCA cycle)
AFE_RS01995, icd, sucC, AFE_RS02010, sucD, AFE_RS03115, AFE_RS07230, fumC, AFE_RS13755, citZ -> Tricarboxylic acid cycle, and Malate dehydrogenase activity
AFE_RS03115, AFE_RS07230, fumC, AFE_RS13755, citZ -> Malate dehydrogenase activity, and Lyase
AFE_RS01995, icd, sucC, AFE_RS02010, sucD -> Tricarboxylic acid cycle, and Aconitase C-terminal domain
ilvE, leuC, leuD, ilvD-2, ilvA, ilvB, ilvN, ilvC, nifV, ilvD-1, leuA-2, leuB, leuA-1 -> Valine, leucine and isoleucine biosynthesis
ilvE, ilvD-2, ilvD-1, leuA-2, leuA-1 -> Valine metabolic process, and LeuA allosteric (dimerisation) domain
AFE_RS08385, AFE_RS08390, ackA, AFE_RS08415, AFE_RS08430, rlpA, dapE, dapD, dapC, AFE_1822, AFE_RS08455 -> Mixed, incl. Diaminopimelate biosynthesis, and acetyl-CoA metabolic process
AFE_RS08430, rlpA, dapE, dapD, dapC -> Diaminopimelate biosynthesis, and SPOR domain
AFE_RS01115, metE, AFE_RS02225, alaC, metM, thrC, AFE_RS02245, recJ, metK, ahcY, cysC, trmJ, cysE-2, AFE_RS06155, cysE-1, metZ, cysS, cysM, cysD-1, cysNC, cysQ, thrB, AFE_3119, cysJ, cysI, cysH, cysD-2, cysN, AFE_RS14340, AFE_RS14345 -> Mixed, incl. Sulfur metabolism, and Threonine biosynthesis
AFE_RS01115, metE, metM, thrC, metK, ahcY, trmJ, cysE-2, cysE-1, metZ, cysS, cysM, thrB -> Mixed, incl. Cysteine metabolic process, and Threonine biosynthesis
AFE_RS01115, metE, metK, ahcY, metZ -> One-carbon metabolism, and UROD/MetE-like superfamily
trmJ, cysE-2, cysE-1, cysS, cysM -> Cysteine biosynthetic process from serine, and SpoU rRNA Methylase family
rpmH, rpmA, rplU, rplK, rplA, rplJ, rplL, rpsL, rpsG, fusA, rpsJ, rplC, rplD, rplW, rplB, rpsS, rplV, rpsC, rplP, rpmC, rpS17, rplN, rplX, rplE, rpsN, rpsH, rplF, rplR, rpsE, rpmD, rplO, secY, infA, rpmJ, rpsM, rpsK, rpsD, rplQ, rpsO, rpmE, efp, rpsB, rpmF, rplY, rpsT, rpsU, rplT, rpmI, rpmG, rpmB, rplI, rpS18, rpsF, rplS, rpsP, rpsI, rplM -> Ribosome
cysC, AFE_RS06155, cysD-1, cysNC, cysQ, cysJ, cysI, cysH, cysD-2, cysN -> Sulfate assimilation
cysJ, cysI, cysH, cysD-2, cysN -> Sulfate assimilation
rpmH, rpmA, rplU, rplK, rplA, rplJ, rplL, rpsL, rpsG, fusA, rpsJ, rplC, rplD, rplW, rplV, rplP, rpmC, rplN, rplX, rplE, rpsN, rplF, rplR, rpsE, rpmD, rplO, rpmJ, rplQ, rpmE, rpsB, rpmF, rplY, rpsT, rpsU, rplT, rpmI, rpmG, rpmB, rplI, rpS18, rpsF, rplS, rpsP, rpsI, rplM -> Ribosome
nadA, ovoA, trmL, bioF, bioH, bioC, bioD-2, htpX-2, aat, ate, AFE_RS01170, rnt, AFE_RS01185, bioB, metW, metX, AFE_RS01390, nrdR, ribD, ribE, ribBA, ribH, nusB, AFE_RS01430, AFE_RS01435, nadE, ppnK, coaX, birA, AFE_RS16900, nadB, modD, bioD-1, panC, panB, bioA, ribB, nadC, coaD, nadD, AFE_RS13790, panD, AFE_RS14775 -> Mixed, incl. Vitamin biosynthetic process, and Pyridine nucleotide biosynthetic process
nadA, metW, metX, AFE_RS01390, nrdR, ribD, ribE, ribBA, ribH, nusB, AFE_RS01430, AFE_RS01435, nadE, ppnK, coaX, AFE_RS16900, nadB, modD, panC, panB, ribB, nadC, coaD, nadD, panD -> Mixed, incl. Pyridine nucleotide biosynthetic process, and Riboflavin metabolism
nadA, nadE, ppnK, coaX, AFE_RS16900, nadB, modD, panC, panB, nadC, coaD, nadD, panD -> Pyridine nucleotide biosynthetic process, and Pantothenate biosynthesis
nadA, nadE, ppnK, AFE_RS16900, nadB, modD, nadC, nadD -> Pyridine nucleotide biosynthetic process
rpmA, rplU, rplK, rplA, rplJ, rplL, rpsL, rpsG, fusA, rpsJ, rplC, rplD, rplW, rplV, rplP, rpmC, rplN, rplX, rplE, rpsN, rplF, rplR, rpsE, rpmD, rplO, rpmJ, rplQ, rpsB, rplT, rplI, rpS18, rpsF, rplS, rpsP, rpsI, rplM -> Ribosome
coaX, panC, panB, coaD, panD -> Pantothenate biosynthesis, and Coenzyme A biosynthesis
rplK, rplA, rplJ, rpsL, rpsG, fusA, rpsJ, rplC, rplD, rplW, rplV, rplP, rpmC, rplN, rplX, rplE, rpsN, rplF, rplR, rpsE, rpmD, rplO, rpsB, rpsI, rplM -> Ribosome
metW, metX, AFE_RS01390, nrdR, ribD, ribE, ribBA, ribH, nusB, ribB -> Riboflavin metabolism, and NusB family
ribD, ribE, ribBA, ribH, ribB -> Riboflavin metabolism
rplK, fusA, rpsJ, rplW, rplV, rplP, rpmC, rplX, rplE, rplF, rplR, rpsE, rpmD, rplO, rplM -> Ribosome
ovoA, trmL, bioF, bioH, bioC, bioD-2, htpX-2, aat, ate, AFE_RS01170, rnt, AFE_RS01185, bioB, birA, bioD-1, bioA, AFE_RS13790, AFE_RS14775 -> Biotin metabolism, and Leucyltransferase activity
ovoA, trmL, bioF, bioH, bioC, bioD-2, bioB, birA, bioD-1, bioA, AFE_RS13790, AFE_RS14775 -> Biotin metabolic process, and Methyltransferase type 11
bioD-2, bioB, bioD-1, bioA, AFE_RS13790 -> Biotin metabolic process
htpX-2, aat, ate, AFE_RS01170, rnt -> Leucyltransferase activity, and Peptidase M48
ftsZ, ftsA, ftsQ, ddlB, murB, murC, murG, ftsW, murD, mraY, murF, murE, ftsI, ftsL, mraW, mraZ, AFE_RS02605, lspA, ribF, AFE_RS02625, mviN, AFE_0561, AFE_RS03410, AFE_RS03980, AFE_RS06230, AFE_RS08940, dacB, AFE_RS09080, mrdA, AFE_RS10015, AFE_RS10255, AFE_RS10795, mreB, mreC, mreD, rodA, AFE_RS11760, pepP, AFE_RS12925, alr, AFE_RS16860, AFE_RS16865, nagZ, AFE_RS12970, AFE_RS12975, rumA, AFE_RS12985, AFE_2830, AFE_RS12995, AFE_RS13405 -> Mixed, incl. Regulation of cell shape, and Cell division site
ftsZ, ftsA, ftsQ, ddlB, murB, murC, murG, ftsW, murD, mraY, murF, murE, ftsI, ftsL, mraW, mraZ, AFE_RS02605, lspA, ribF, AFE_RS02625, mviN, AFE_0561, AFE_RS03980, AFE_RS06230, AFE_RS08940, dacB, AFE_RS09080, mrdA, AFE_RS10015, AFE_RS10255, AFE_RS10795, mreB, mreC, mreD, rodA, AFE_RS11760, nagZ, AFE_RS13405 -> Regulation of cell shape, and Cell division site
ftsZ, ftsA, ftsQ, ddlB, murB, murC, murG, ftsW, murD, mraY, murF, murE, ftsI, ftsL, mraW, mraZ, AFE_RS03980, AFE_RS06230, AFE_RS08940, dacB, AFE_RS09080, mrdA, AFE_RS10015, AFE_RS10255, AFE_RS10795, mreB, mreC, mreD, rodA, AFE_RS11760, nagZ, AFE_RS13405 -> Regulation of cell shape, and Cell division site
ftsZ, ftsA, ftsQ, ddlB, murB, murC, murG, ftsW, murD, mraY, murF, murE, ftsI, ftsL, mraW, mraZ, AFE_RS03980, AFE_RS06230, AFE_RS08940, mrdA, mreB, mreC, mreD, rodA -> Regulation of cell shape, and Cell division site
ftsZ, ftsA, ftsQ, ddlB, murB, murC, murG, ftsW, murD, mraY, murF, murE, ftsI, ftsL, mraW, mraZ, AFE_RS03980 -> Cell cycle
